Valine, leucine and isoleucine degradation in Tropicimonas isoalkanivorans DSM 19548
Subsystem of EMBL GEMs Tropicimonas isoalkanivorans DSM 19548, a genome-scale metabolic model of Tropicimonas isoalkanivorans DSM 19548. It holds 5 reactions and 5 genes.
The model file names no subsystems; reactions are grouped by the subsystem or pathway that their identifiers have in BiGG, VMH, KEGG or MetaCyc, so a group may be only a fragment of its pathway.

1. 3-hydroxyacyl-CoA dehydratase (3-hydroxyisobutyryl-CoA) (mitochondria) (ECOAH12), EC 4.2.1.17
   H2O + 2-Methylprop-2-enoyl-CoA => (S)-3-Hydroxyisobutyryl-CoA  (cytosol)

2. 2 Methylprop 2 enoyl CoA  2 Methylbut 2 enoyl CoA (ECOAH9ir), EC 4.2.1.17
   H2O + Trans-2-Methylbut-2-enoyl-CoA <=> (S)-3-Hydroxy-2-methylbutyryl-CoA  (cytosol)
   Genes: WP_093360257.1 or WP_093362393.1

3. 3 hydroxyacyl CoA dehydrogenase  2 Methylacetoacetyl CoA (HACD9), EC 1.1.1.35
   Nicotinamide adenine dinucleotide + (S)-3-Hydroxy-2-methylbutyryl-CoA <=> H+ + Nicotinamide adenine dinucleotide - reduced + 2-Methyl-3-acetoacetyl-CoA  (cytosol)
   Genes: WP_093362956.1

4. 2-Methylacetyl-CoA thiolase (MACCOAT), EC 2.3.1.9
   Coenzyme A + 2-Methyl-3-acetoacetyl-CoA => Acetyl-CoA + Propanoyl-CoA  (cytosol)
   Genes: WP_093361856.1 or WP_093362955.1

5. 2-oxoisovalerate dehydrogenase (acylating; 3-methyl-2-oxopentanoate) (OIVD3), EC 1.2.1.25
   (S)-3-Methyl-2-oxopentanoate + Coenzyme A + Nicotinamide adenine dinucleotide => CO2 + Nicotinamide adenine dinucleotide - reduced + 2-Methylbutanoyl-CoA  (cytosol)

Genes: WP_093360257.1, WP_093362393.1, WP_093362956.1, WP_093361856.1, WP_093362955.1